Phosphatidylethanolamine biosynthesis in Nonomuraea phyllanthi

Class: Phospholipid metabolism. Proteins placed by automatic annotation (unreviewed entries).

Sub-pathway: phosphatidylethanolamine from CDP-diacylglycerol
Step 2 of 2: phosphatidylserine decarboxylase (EC 4.1.1.65). Genes: psd (FH608_011655, A0A5C4WN17)
  a 1,2-diacyl-sn-glycero-3-phospho-L-serine + H(+) = a 1,2-diacyl-sn-glycero-3-phosphoethanolamine + CO2 [RHEA:20828]
